A KEGG organism pathway
Organism: Sphingorhabdus sp. YGSMI21 (Prokaryotes > Bacteria > Alphaproteobacteria > Sphingorhabdus)
The steps and any description are KEGG's general ones. This genome's genes are matched to them by orthology.

Reactions:
- Urea => Urea-1-carboxylate. ATP + Urea + HCO3- <=> ADP + Orthophosphate + Urea-1-carboxylate (R00774, EC 6.3.4.6). Catalysed by urea/guanidine carboxylase: uca (CHN51_14495).
- Urea-1-carboxylate => CO2. Urea-1-carboxylate + H2O <=> 2 CO2 + 2 Ammonia (R00005, EC 3.5.1.54). Catalysed by allophanate hydrolase: atzF (CHN51_14500).
- ATP + Guanidine + HCO3- <=> ADP + Orthophosphate + Carboxyguanidine (R13626, EC 6.3.4.26). Catalysed by urea/guanidine carboxylase: uca.
- Carboxyguanidine + H2O <=> Urea-1-carboxylate + Ammonia (R13628, EC 3.5.1.140). Catalysed by carboxyguanidine deiminase: CHN51_14485; carboxyguanidine deiminase: CHN51_14490.

Name of this pathway: Atrazine degradation - Sphingorhabdus sp. YGSMI21
KEGG pathway sphy00791
Class: Metabolism > Xenobiotics biodegradation and metabolism
